DTDP-L-rhamnose biosynthesis in Lachnospira multipara

Class: Carbohydrate biosynthesis. Proteins placed by automatic annotation (unreviewed entries).

Member: dTDP-4-dehydrorhamnose 3,5-epimerase (EC 5.1.3.13). Genes: SAMN05216537_11833 (A0A1H5WUV9)
  dTDP-4-dehydro-6-deoxy-alpha-D-glucose = dTDP-4-dehydro-beta-L-rhamnose [RHEA:16969]
Other members. Genes: SAMN05216537_11832 (A0A1H5WTE7)
